tRNA modification in Sedimentibacter zth1

Genome GCF_017352195.1 (Tissierellia); 39 of 67 orthologous groups present.

- DusA, tRNA-dihydrouridine synthase (COG0042; EC 1.3.1.91): JYG23_RS14435 (WP_207236378.1, 328 aa)
- MiaA, tRNA A37 N6-isopentenylltransferase MiaA (COG0324; EC 2.5.1.75): JYG23_RS03350 (WP_207237080.1, 311 aa)
- MiaB, tRNA A37 methylthiotransferase MiaB (COG0621; EC 2.8.4.3): JYG23_RS03335 (WP_207237074.1, 439 aa), JYG23_RS03415 (WP_207237092.1, 446 aa), JYG23_RS05200 (WP_207237489.1, 431 aa)
- TsaB, tRNA A37 threonylcarbamoyladenosine modification protein TsaB (COG1214): JYG23_RS06385 (WP_207237655.1, 230 aa)
- TsaC, tRNA A37 threonylcarbamoyladenosine synthetase subunit TsaC/SUA5/YrdC (COG0009; EC 2.7.7.87): JYG23_RS10180 (WP_207235569.1, 502 aa)
- TsaD, tRNA A37 threonylcarbamoyltransferase TsaD (COG0533; EC 2.3.1.234): JYG23_RS05035 (WP_207237459.1, 327 aa), JYG23_RS06370 (WP_207237653.1, 338 aa)
- TsaE, tRNA A37 threonylcarbamoyladenosine biosynthesis protein TsaE (COG0802): JYG23_RS06390 (WP_207237656.1, 160 aa)
- TcdA, tRNA A37 threonylcarbamoyladenosine dehydratase (COG1179): JYG23_RS02890 (WP_242631664.1, 231 aa), JYG23_RS13085 (WP_207236129.1, 583 aa)
- Trm11, tRNA G10 N-methylase Trm11 (COG1041; EC 2.1.1.214): JYG23_RS12380 (WP_207235981.1, 195 aa)
- TrmB, tRNA G46 N7-methylase TrmB (COG0220; EC 2.1.1.33): JYG23_RS12765 (WP_207236049.1, 212 aa)
- TrmD, tRNA G37 N-methylase TrmD (COG0336; EC 2.1.1.228): JYG23_RS03705 (WP_207237171.1, 243 aa)
- MnmA, tRNA U34 2-thiouridine synthase MnmA/TrmU, contains the PP-loop ATPase domain (COG0482; EC 2.8.1.13): JYG23_RS02490 (WP_207236877.1, 350 aa), JYG23_RS02935 (WP_242631620.1, 346 aa)
- MnmE, tRNA U34 5-carboxymethylaminomethyl modifying GTPase MnmE/TrmE (COG0486): JYG23_RS10905 (WP_207235702.1, 457 aa)
- MnmG, tRNA U34 5-carboxymethylaminomethyl modifying enzyme MnmG/GidA (COG0445): JYG23_RS10910 (WP_305848852.1, 638 aa)
- PcnB, tRNA nucleotidyltransferase/poly(A) polymerase (COG0617; EC 2.7.7.72): JYG23_RS02205 (WP_207236824.1, 200 aa), JYG23_RS06680 (WP_207237708.1, 439 aa)
- QueA, S-adenosylmethionine:tRNA-ribosyltransferase-isomerase (queuine synthetase) (COG0809; EC 2.4.99.17): JYG23_RS02820 (WP_207237928.1, 341 aa)
- QueE, 7-carboxy-7-deazaguanine synthase NrdG/QueE (COG0602; EC:4.3.99.3): JYG23_RS10450 (WP_207235620.1, 170 aa)
- QueG, Epoxyqueuosine reductase QueG (queuosine biosynthesis) (COG1600; EC 1.17.99.6): JYG23_RS01770 (WP_207236745.1, 363 aa)
- Gcd14, tRNA A58 N-methylase Trm61 (COG2519; EC 2.1.1.220): JYG23_RS06300 (WP_207237639.1, 386 aa)
- SelU, tRNA 2-selenouridine synthase SelU, contains rhodanese domain (COG2603; EC 2.5.1.-): JYG23_RS12880 (WP_207236090.1, 344 aa)
- SpoU, tRNA G18 (ribose-2'-O)-methylase SpoU (COG0566; EC 2.1.1.34): JYG23_RS00430 (WP_207236498.1, 243 aa), JYG23_RS01355 (WP_207236669.1, 246 aa), JYG23_RS06515 (WP_207237679.1, 242 aa), JYG23_RS11135 (WP_207235744.1, 294 aa)
- TadA, tRNA(Arg) A34 adenosine deaminase TadA (COG0590; EC 3.5.4.33): JYG23_RS10780 (WP_207235681.1, 153 aa)
- RluF, tRNA(Tyr)-35 pseudouridylate synthase RluF (COG1187): JYG23_RS04930 (WP_207237438.1, 237 aa), JYG23_RS11365 (WP_207235786.1, 242 aa)
- Tgt, Queuine/archaeosine tRNA-ribosyltransferase (COG0343; EC 2.4.2.29): JYG23_RS02825 (WP_207236941.1, 371 aa)
- TilS, tRNA(Ile)-lysidine synthase TilS/MesJ or tRNA-C32 2-thiocytidine synthase TtcA (COG0037; EC 6.3.4.19;EC 2.8.1.-): JYG23_RS11970 (WP_207235902.1, 236 aa), JYG23_RS12585 (WP_207236017.1, 468 aa)
- TmcAL, tRNA(Met) C34-N4-acetylcytidine synthase TmcAL (COG1323; EC 6.3.4.-): JYG23_RS03880 (WP_207237216.1, 409 aa)
- Trm4, tRNA-C34 or C48 C5-methylase Trm4/Trm9 (COG0144; EC:2.1.1.229;EC 2.1.1.-): JYG23_RS05280 (WP_207237503.1, 446 aa), JYG23_RS06545 (WP_207237684.1, 448 aa)
- TrmA, tRNA/tmRNA/rRNA uracil-C5-methylase, TrmA/RlmC/RlmD family (COG2265; EC 2.1.1.35;EC 2.1.1.189;EC 2.1.1.190): JYG23_RS09245 (WP_207235401.1, 453 aa), JYG23_RS13035 (WP_207236121.1, 462 aa)
- CmoB, tRNA-U34 carboxymethyltransferase CmoB (COG0500; EC 2.5.1.-): JYG23_RS12185 (WP_207235943.1, 181 aa)
- CmoM, tRNA-U34 5-carboxymethoxyuridine methylase CmoM (COG2227; EC:2.1.1.-): JYG23_RS00190 (WP_207236459.1, 248 aa), JYG23_RS01185 (WP_207236639.1, 262 aa), JYG23_RS03505 (WP_207237117.1, 265 aa), JYG23_RS03695 (WP_207237169.1, 208 aa), JYG23_RS04690 (WP_207237390.1, 270 aa), JYG23_RS07960 (WP_207235086.1, 266 aa), JYG23_RS08030 (WP_207235100.1, 222 aa)
- TapT, tRNA-U47 aminocarboxypropyltransferase TapT (COG1187; EC:2.5.1.25): JYG23_RS04930 (WP_207237438.1, 237 aa), JYG23_RS11365 (WP_207235786.1, 242 aa)
- TrmK, tRNA-A22 N1-methylase (COG2384; EC 2.1.1.217): JYG23_RS05105 (WP_207237472.1, 228 aa)
- TrmL, tRNA(Leu) C34 or U34 (ribose-2'-O)-methylase TrmL, contains SPOUT domain (COG0219; EC 2.1.1.207): JYG23_RS01785 (WP_207236748.1, 156 aa)
- TrmN6, tRNA1(Val) A37 N6-methylase TrmN6 (COG4123; EC 2.1.1.223): JYG23_RS08505 (WP_242631548.1, 248 aa)
- TrmR, tRNA 5-hydroxyU34 O-methylase TrmR/YrrM (COG4122; EC 2.1.1.-): JYG23_RS02980 (WP_207236975.1, 216 aa)
- Trm14, tRNA-G6 N2-methylase Trm14 (COG0116; EC 2.1.1.256): JYG23_RS09265 (WP_207235405.1, 380 aa)
- TruA, tRNA-U38,U39,U40 pseudouridine synthase TruA (COG0101; EC 5.4.99.12): JYG23_RS00715 (WP_207236550.1, 245 aa), JYG23_RS12670 (WP_207236033.1, 223 aa)
- TruB, tRNA-U55 pseudouridine synthase TruB (COG0130; EC 5.4.99.25): JYG23_RS03545 (WP_207237129.1, 295 aa)
- Tyw1, Wyosine [tRNA(Phe)-imidazoG37] synthetase (COG0731; EC 4.1.3.44): JYG23_RS13135 (WP_207236139.1, 308 aa)
Not found in this genome: MiaE (COG4445), Bud32 (COG3642), Pcc1 (COG2892), MnmC (COG4121), QueC (COG0603), QueD (COG0720), QueFC (COG0780), CCA1 (COG1746), Cgi121 (COG1617), Pus10 (COG1258), SEN2 (COG1676), Tan1 (COG1818), Thg1 (COG4021), TiaS (COG1571), TmcA (COG1444), Trl1 (COG5324), Trm5 (COG2520), Trm7 (COG0293), TrmFO (COG1206), TrmJ (COG0565), Dcm (COG0270), TrmO (COG1720), TrmY (COG1901), Trm1 (COG1867), Trm10 (COG2419), TruD (COG0585), Tyw3 (COG1590),  (COG2117)
